One subsystem of EMBL GEMs Kribbia dieselivorans NBRC 106261, a genome-scale metabolic model of Kribbia dieselivorans NBRC 106261: 8 reactions and 6 genes.
The model file names no subsystems; reactions are grouped by the subsystem or pathway that their identifiers have in BiGG, VMH, KEGG or MetaCyc, so a group may be only a fragment of its pathway.

- H+ + NADPH + O2 + Palmitoyl-CoA (n-C16:0CoA) => 2 H2O + Hexadecenoyl-CoA (n-C16:1CoA) + NADP+ in the cytosol. Palmitoyl CoA desaturase  n C160CoA   n C161CoA (EC 1.14.19.1), encoded by WP_083542292.1.
- ATP + 9 CoA + 7 FAD + 8 H2O + 8 NAD+ + Octadecenoate (n-C18:1) => 9 Acetyl-CoA + AMP + 7 FADH2 + 8 H+ + 8 NADH + Diphosphate in the cytosol. FAO10, encoded by WP_068397197.1 and WP_068397243.1 and WP_068401672.1 and WP_068401674.1.
- ATP + 8 CoA + 6 FAD + 7 H2O + Hexadecenoate (n-C16:1) + 7 NAD+ => 8 Acetyl-CoA + AMP + 6 FADH2 + 7 H+ + 7 NADH + Diphosphate in the cytosol. FAO11, encoded by WP_068397197.1 and WP_068397243.1 and WP_068401672.1 and WP_068401674.1.
- ATP + 8 CoA + 7 FAD + 7 H2O + Hexadecanoate (n-C16:0) + 7 NAD+ => 8 Acetyl-CoA + AMP + 7 FADH2 + 7 H+ + 7 NADH + Diphosphate in the cytosol. Fatty acid oxidation (n-C16:0), encoded by WP_068397197.1 and WP_068397243.1 and WP_068401672.1 and WP_068401674.1.
- ATP + 9 CoA + 8 FAD + 8 H2O + 8 NAD+ + Octadecanoate (n-C18:0) => 9 Acetyl-CoA + AMP + 8 FADH2 + 8 H+ + 8 NADH + Diphosphate in the cytosol. Fatty acid oxidation (octadecanoate), encoded by WP_068397197.1 and WP_068397243.1 and WP_068401672.1 and WP_068401674.1.
- Dodecanoate (n-C12:0) + 3 H+ + Malonyl-CoA + 2 NADPH => CO2 + CoA + H2O + 2 NADP+ + Tetradecanoate (n-C14:0) in the cytosol. Fatty acid synthase  n C140 (EC 2.3.1.85), encoded by WP_068396459.1.
- ATP + 7 CoA + 6 FAD + 6 H2O + 6 NAD+ + Tetradecanoate (n-C14:0) => 7 Acetyl-CoA + AMP + 6 FADH2 + 6 H+ + 6 NADH + Diphosphate in the cytosol. Fatty acid oxidation (tetradecanoate), encoded by WP_068397197.1 and WP_068397243.1 and WP_068401672.1 and WP_068401674.1.
- H2O + Phosphatidyl 1D myo inositol => 1,2-Diacyl-sn-glycerol (dihexadecanoyl, n-C16:0) + H+ + 1D-myo-Inositol 1-phosphate in the cytosol. PLCD, no gene assigned.

Subsystem: Fatty Acid Metabolism